methylerythritol phosphate pathway II

Organism: Zea mays B97
Source: MaizeGDB_E2P2_B97 E2P2 pathway table (computationally predicted pathway/genome database)

Identifier: PWY-7560
Synonyms: nonmevalonate isopentenyl diphosphate biosynthesis; methylerythritol phosphate degradation; MEP degradation; deoxyxylulose phosphate pathway; DOXP pathway; Rohmer pathway; isopentenyl diphosphate biosynthesis -- mevalonate-independent; nonmevalonate isoprenoid pathway; MEP pathway
Pathway class: Methylerythritol Phosphate Pathways
Linked pathways: pyruvate -> Glycolysis; D-glyceraldehyde 3-phosphate -> Glycolysis; 3-methylbut-3-en-1-yl diphosphate -> geranyl diphosphate biosynthesis -> Polyprenyl Biosynthesis
Evidence in the reference record: computational

Summary (from the reference record of this pathway):
General Background The biosynthesis of isopentenyl diphosphate (IPP) can occur via two distinct routes: the mevalonate pathway I (MVA pathway) and the methylerythritol phosphate pathway I (MEP pathway, this pathway) [PMID 11078528]. In the former, IPP is synthesized from the condensation of three acetyl-CoA molecules; in the MEP pathway IPP is synthesized via the condensation of pyruvate and D-glyceraldehyde 3-phosphate. For many years, the MVA pathway was considered to be the sole source of IPP in all living organisms. However, several inconsistencies led to the discovery of the MEP pathway in bacteria and plants. In plants the MVA pathway is located in the cytosol whilst the MEP pathway is found in plastids. The MEP pathway is present in most eubacteria, unicellular green algae, the chloroplasts of phototrophic organisms and some unicellular eukaryotes related to photosynthetic phyla, such as the Plasmodium parasites [PMID 15473867]. About This Pathway Isopentenyl diphosphate (IPP) and its isomer dimethylallyl diphosphate (DMAPP) are the fundamental units in isoprenoid biosynthesis. Both are produced from D-glyceraldehyde 3-phosphate and pyruvate via this pathway. D-glyceraldehyde-3-phosphate and pyruvate are initially combined to yield 1-deoxy-D-xylulose 5-phosphate (DOXP). DOXP is then rearranged and reduced to generate the pathway's namesake compound, 2-C-methyl-D-erythritol 4-phosphate (MEP). Interestingly, two rather different enzymes, that share no sequence homology, are able to catalyze this reaction - the DXR enzymes, and the DRL (DXR-like) enzymes [PMID 20660776]. In the third reaction MEP is converted into 4-(cytidine 5'-diphospho)-2-C-methyl-D-erythritol, which is subsequently phosphorylated at the 2 position hydroxy group, yielding 2-phospho-4-(cytidine 5'-diphospho)-2-C-methyl-D-erythritol. This product is then converted into 2-C-methyl-D-erythritol-2,4-cyclodiphosphate. Subsequently, it is reduced to generate 1-hydroxy-2-methyl-2-(E)-butenyl 4-diphosphate [PMID 12198182]. This diphosphate compound is converted by a single enzyme into a 5-6:1 ratio of IPP and DMAPP in the final step. In Escherichia coli this ratio is subsequently adjusted to 3:7 by isopentenyl diphosphate isomerase. IPP and DMAPP serve as the basic building blocks of polyisoprenoid biosynthesis. The difference between this pathway variant and the bacterial variant described in methylerythritol phosphate pathway I is the conversion of 1-hydroxy-2-methyl-2-(E)-butenyl 4-diphosphate to 2-C-methyl-D-erythritol-2,4-cyclodiphosphate. In this variant, that enzyme utilizes ferredoxin as the electron donor (EC 1.17.7.1, (E)-4-hydroxy-3-methylbut-2-enyl-diphosphate synthase (ferredoxin)), while in the other variant the enzyme utilizes flavodoxin (EC-1.17.7.b). This pathway, which is not present in humans, is involved in production of phosphate-containing antigens recognized by γ-δ T lymphocytes [PMID 11675382].

Steps:
1. H+ + pyruvate + D-glyceraldehyde 3-phosphate => 1-deoxy-D-xylulose 5-phosphate + CO2 (EC 2.2.1.7; DXS-RXN)
   enzyme: 1-deoxy-D-xylulose-5-phosphate synthase, encoded by Zm00018ab301600, Zm00018ab316550, Zm00018ab395180
2. 1-deoxy-D-xylulose 5-phosphate + NADPH + H+ => 2-C-methyl-D-erythritol 4-phosphate + NADP+ (EC 1.1.1.267; DXPREDISOM-RXN)
   enzyme: 1-deoxy-D-xylulose-5-phosphate reductoisomerase, encoded by Zm00018ab130730, Zm00018ab316550, Zm00018ab350380
3. H+ + 2-C-methyl-D-erythritol 4-phosphate + CTP => 4-(cytidine 5'-diphospho)-2-C-methyl-D-erythritol + diphosphate (EC 2.7.7.60; 2.7.7.60-RXN)
   enzyme: 2-C-methyl-D-erythritol 4-phosphate cytidylyltransferase, encoded by Zm00018ab149950, Zm00018ab383660
4. 4-(cytidine 5'-diphospho)-2-C-methyl-D-erythritol + ATP => H+ + 2-phospho-4-(cytidine 5'-diphospho)-2-C-methyl-D-erythritol + ADP (EC 2.7.1.148; 2.7.1.148-RXN)
   enzyme: 4-(cytidine 5'-diphospho)-2-C-methyl-D-erythritol kinase, encoded by Zm00018ab155340
5. 2-phospho-4-(cytidine 5'-diphospho)-2-C-methyl-D-erythritol => 2-C-methyl-D-erythritol-2,4-cyclodiphosphate + CMP (EC 4.6.1.12; RXN0-302)
   enzyme: 2-C-methyl-D-erythritol 2,4-cyclodiphosphate synthase, encoded by Zm00018ab194600, Zm00018ab260640, Zm00018ab322690
6. 2-C-methyl-D-erythritol-2,4-cyclodiphosphate + 2 reduced ferredoxin [iron-sulfur] cluster + H+ => (E)-4-hydroxy-3-methylbut-2-en-1-yl diphosphate + 2 oxidized ferredoxin [iron-sulfur] cluster + H2O (EC 1.17.7.1; RXN0-882)
   enzyme: (E)-4-hydroxy-3-methylbut-2-enyl-diphosphate synthase (ferredoxin), encoded by Zm00018ab256470
7. (E)-4-hydroxy-3-methylbut-2-en-1-yl diphosphate + 2 reduced ferredoxin [iron-sulfur] cluster + 2 H+ => 3-methylbut-3-en-1-yl diphosphate + 2 oxidized ferredoxin [iron-sulfur] cluster + H2O (EC 1.17.7.4; ISPH2-RXN)
   no enzyme is linked to this step in the database
8. 3-methylbut-3-en-1-yl diphosphate <=> prenyl diphosphate (EC 5.3.3.2; IPPISOM-RXN)
   enzyme: isopentenyl-diphosphate Delta-isomerase, encoded by Zm00018ab199960, Zm00018ab301880, Zm00018ab339340, Zm00018ab366760
9. (E)-4-hydroxy-3-methylbut-2-en-1-yl diphosphate + 2 reduced ferredoxin [iron-sulfur] cluster + 2 H+ => prenyl diphosphate + 2 oxidized ferredoxin [iron-sulfur] cluster + H2O (EC 1.17.7.4; RXN0-884)
   enzyme: 4-hydroxy-3-methylbut-2-enyl diphosphate reductase, encoded by Zm00018ab058430
   follows step 6

Genes (17): Zm00018ab301600, Zm00018ab316550, Zm00018ab395180, Zm00018ab130730, Zm00018ab350380, Zm00018ab149950, Zm00018ab383660, Zm00018ab155340, Zm00018ab194600, Zm00018ab260640, Zm00018ab322690, Zm00018ab256470, Zm00018ab199960, Zm00018ab301880, Zm00018ab339340, Zm00018ab366760, Zm00018ab058430
